fwgem Scytosiphon promiscuus MALE: PWY-8187
Organism: Scytosiphon promiscuus
4 reactions and 7 genes.

1. Carbamoyl-phosphate:L-ornithine carbamoyltransferase (ORNCARBAMTRANSFER-RXN)
   L-ornithine + carbamoyl phosphate ⇌ H+ + L-citrulline + phosphate  (cytosol)
   Genes: (S_promiscuus_M_contig26_7739_1) or (S_promiscuus_M_contig23_6802_1)

2. Ornithine--oxo-glutarate aminotransferase (ORNITHINE-GLU-AMINOTRANSFERASE-RXN)
   L-ornithine + 2-oxoglutarate ⇌ L-glutamate + L-glutamate-5-semialdehyde  (cytosol)
   Genes: S_promiscuus_M_contig19_4344_1

3. L-glutamate 5-semialdehyde dehydratase (spontaneous) (SPONTPRO-RXN)
   H+ + H2O + (S)-1-pyrroline-5-carboxylate ⇌ L-glutamate-5-semialdehyde  (cytosol)

4. L-Proline:NAD+ 5-oxidoreductase (PYRROLINECARBREDUCT-RXN)
   (S)-1-pyrroline-5-carboxylate + NAD(P)H + 2 H+ → L-proline + NAD(P)+  (cytosol)
   Genes: (S_promiscuus_M_contig9_18924_1) or (S_promiscuus_M_contig49_14190_1) or (S_promiscuus_M_contig26_7665_1) or (S_promiscuus_M_contig49_14190_1 and S_promiscuus_M_contig26_7665_1) or (S_promiscuus_M_contig28_8344_1)